Menaquinone biosynthesis in Acanthaster planci

Class: Quinol/quinone metabolism. Proteins placed by automatic annotation (unreviewed entries).

Other members. Genes: LOC110982647 (A0A8B7YW39)
